Organism: Rattus norvegicus (translated from human by orthology)
Evidence: text mining, prediction, high-throughput screens or automatic expansion of pathway diagrams; not curated as such by hand

Text-mined or predicted regulation:
1. Transcription factors without a cited paper, each regulates transcription of [this gene product]: A0A8I5ZMQ8, A6IHU9, Epas1, Ets1, Foxa1, Tfap2c [PAZAR, DoRothEA confidence D]; A6K0R2, Snapc4 [ReMap, DoRothEA confidence D]

Target: A6JGB0
Identifier: A6JGB0